Cationic antimicrobial peptide (CAMP) resistance - Bartonella tribocorum BM1374166
KEGG pathway btx01503
Organism: Bartonella tribocorum BM1374166 (Prokaryotes > Bacteria > Alphaproteobacteria > Bartonella)
Projected from a reference pathway through KEGG orthologs, so not all of it need apply to this organism.
Class: Human Diseases > Drug resistance: antimicrobial

Cationic antimicrobial peptides (CAMPs) play an important role in host defense against microbial infection and are key components of the innate immune response. These are found among all classes of life ranging from prokaryotes to humans. In addition to the natural peptides, thousands of synthetic variants have been produced. CAMPs weaken the integrity of the bacterial inner and outer membranes and subsequently kill bacterial cells. On the other hand, bacteria have developed a number of mechanisms against CAMPs. These resistance mechanisms include decreased affinity to CAMPs by substitution of anionic cell surface constituents with cationic molecules; biosynthesis and crosslinking of cell envelope components; external trapping mechanisms that bind or neutralize the CAMPs by direct secretion of proteins, or the release of CAMPs binding molecules from the host cell surface; membrane efflux pumps; and production of peptidases.

[Interactions and regulation (reference wiring, genes placed by orthology)]
* acrD binds tolC.
* lpxA activates KDO2-lipid A.

[Genes]
* BM1374166_01127: N-acetylmuramoyl-l-alanine amidase [K01448; EC 3.5.1.28]
* BM1374166_00676: ErfK/YbiS/YcfS/YnhG family protein [K19236]
* htrA1 (BM1374166_00659): serine protease [K04771; EC 3.4.21.107]
* htrA3 (BM1374166_01488): serine protease [K04771; EC 3.4.21.107]
* acrD (BM1374166_00131): acriflavin resistance protein [K18138]
* tolC (BM1374166_01456): type I secretion outer membrane protein TolC [K12340]
* lpxA (BM1374166_00859): UDP-N-acetylglucosamine acyltransferase [K00677; EC 2.3.1.129]
